Propanoate metabolism - Triplophysa rosa
KEGG pathway tros00640
Organism: Triplophysa rosa (Eukaryotes > Animals > Fishes > Cypriniformes)
The steps and any description are KEGG's general ones. This genome's genes are matched to them by orthology.
Class: Metabolism > Carbohydrate metabolism

[Propanoyl-CoA metabolism, propanoyl-CoA => succinyl-CoA (module M00741, complete in this genome)]
1. Propanoyl-CoA => (S)-Methylmalonyl-CoA. ATP + Propanoyl-CoA + HCO3- <=> ADP + Orthophosphate + (S)-Methylmalonyl-CoA (R01859, EC 6.4.1.3). Catalysed by propionyl-CoA carboxylase alpha subunit: pcca (130552576); propionyl-CoA carboxylase beta subunit: pccb (130554030).
2. (S)-Methylmalonyl-CoA <=> (R)-Methylmalonyl-CoA. (R)-Methylmalonyl-CoA <=> (S)-Methylmalonyl-CoA (R02765, EC 5.1.99.1). Catalysed by methylmalonyl-CoA/ethylmalonyl-CoA epimerase: mcee (130552668).
3. (R)-Methylmalonyl-CoA <=> Succinyl-CoA (R00833, EC 5.4.99.2). Catalysed by methylmalonyl-CoA mutase: mmut (130565490).

[Malonate semialdehyde pathway, propanoyl-CoA => acetyl-CoA (module M00013, partly present)]
1. Propanoyl-CoA <=> Propenoyl-CoA. Electron-transferring flavoprotein + Propanoyl-CoA <=> Reduced electron-transferring flavoprotein + Propenoyl-CoA (R04432, EC 1.3.8.1). Catalysed by butyryl-CoA dehydrogenase: acads (130546270). Alternatively: Propanoyl-CoA + Oxygen <=> Propenoyl-CoA + Hydrogen peroxide (R12356, EC 1.3.3.6). Catalysed by acyl-CoA oxidase: acox3 (130554430), acox1 (130559055).
2. Propenoyl-CoA <=> 3-Hydroxypropionyl-CoA. 3-Hydroxypropionyl-CoA <=> Propenoyl-CoA + H2O (R03045, EC 4.2.1.17). Catalysed by enoyl-CoA hydratase: echs1 (130559179); enoyl-CoA hydratase / 3-hydroxyacyl-CoA dehydrogenase / 3,2-trans-enoyl-CoA isomerase: ehhadh (130556176); enoyl-CoA hydratase / long-chain 3-hydroxyacyl-CoA dehydrogenase: hadhab (130560178), hadhaa (130566310).
3. 3-Hydroxypropionyl-CoA => 3-Hydroxypropanoate. 3-Hydroxypropanoate + CoA <=> 3-Hydroxypropionyl-CoA + H2O (R03158, EC 3.1.2.4). Catalysed by 3-hydroxyisobutyryl-CoA hydrolase: hibch (130555595).
4. 3-Hydroxypropanoate <=> 3-Oxopropanoate. Reaction R01608. No gene is listed for this step.
5. 3-Oxopropanoate => Acetyl-CoA. 3-Oxopropanoate + CoA + NAD+ <=> Acetyl-CoA + CO2 + NADH + H+ (R00705, EC 1.2.1.18, 1.2.1.27). Catalysed by malonate-semialdehyde dehydrogenase (acetylating) / methylmalonate-semialdehyde dehydrogenase: aldh6a1 (130560618). Alternatively: 3-Oxopropanoate + CoA + NADP+ <=> Acetyl-CoA + CO2 + NADPH + H+ (R00706, EC 1.2.1.18). Catalysed by malonate-semialdehyde dehydrogenase (acetylating) / methylmalonate-semialdehyde dehydrogenase: aldh6a1.

[Further reactions]
- Propanoyl-CoA <=> Propionyladenylate. Propionyladenylate + CoA <=> AMP + Propanoyl-CoA (R00926, EC 6.2.1.1, 6.2.1.17). Catalysed by acetyl-CoA synthetase: acss2 (130545043), acss2l (130554851), acss1 (130559941); propionyl-CoA synthetase: acss3 (130547645).
- Propionyladenylate <=> Propanoate. ATP + Propanoate <=> Diphosphate + Propionyladenylate (R01354, EC 6.2.1.1, 6.2.1.17). Catalysed by acetyl-CoA synthetase: acss2, acss2l, acss1; propionyl-CoA synthetase: acss3.
- Thiamin diphosphate + 2-Oxobutanoate => 2-(alpha-Hydroxypropyl)thiamine diphosphate. 2-Oxobutanoate + Thiamin diphosphate <=> 2-(alpha-Hydroxypropyl)thiamine diphosphate + CO2 (R10996, EC 1.2.4.4). Catalysed by 2-oxoisovalerate dehydrogenase E1 component subunit alpha: bckdha (130562768).
- 2-(alpha-Hydroxypropyl)thiamine diphosphate + Enzyme N6-(lipoyl)lysine <=> Enzyme N6-(S-propyldihydrolipoyl)lysine + Thiamin diphosphate (R10997, EC 1.2.4.4). Catalysed by 2-oxoisovalerate dehydrogenase E1 component subunit alpha: bckdha.
- Enzyme N6-(S-propyldihydrolipoyl)lysine => Enzyme N6-(dihydrolipoyl)lysine + Propanoyl-CoA. Propanoyl-CoA + Enzyme N6-(dihydrolipoyl)lysine <=> CoA + Enzyme N6-(S-propyldihydrolipoyl)lysine (R10998, EC 2.3.1.168). Catalysed by 2-oxoisovalerate dehydrogenase E2 component (dihydrolipoyl transacylase): dbt (130548786), 130554602.
- Enzyme N6-(dihydrolipoyl)lysine => Enzyme N6-(lipoyl)lysine. Enzyme N6-(dihydrolipoyl)lysine + NAD+ <=> Enzyme N6-(lipoyl)lysine + NADH + H+ (R07618, EC 1.8.1.4). Catalysed by dihydrolipoyl dehydrogenase: dldh (130551749).
- beta-Alanine <=> 3-Oxopropanoate. beta-Alanine + 2-Oxoglutarate <=> 3-Oxopropanoate + L-Glutamate (R00908, EC 2.6.1.19). Catalysed by 4-aminobutyrate aminotransferase / (S)-3-amino-2-methylpropionate transaminase: abat (130561361).
- Acetyl-CoA => Malonyl-CoA. ATP + Acetyl-CoA + HCO3- <=> ADP + Orthophosphate + Malonyl-CoA (R00742, EC 6.4.1.2). Catalysed by acetyl-CoA carboxylase / biotin carboxylase 2: acacb (130565610); acetyl-CoA carboxylase / biotin carboxylase 1: acaca (130565482).
- Malonyl-CoA => Acetyl-CoA. Malonyl-CoA <=> Acetyl-CoA + CO2 (R00233, EC 4.1.1.9). Catalysed by malonyl-CoA decarboxylase: mlycd (130563126).
- (S)-Methylmalonyl-CoA => Propanoyl-CoA. (S)-Methylmalonyl-CoA <=> Propanoyl-CoA + CO2 (R00923, EC 4.1.1.-). Catalysed by ethylmalonyl-CoA/methylmalonyl-CoA decarboxylase: echdc1 (130549722).
- (S)-Methylmalonate semialdehyde => Propanoyl-CoA. (S)-Methylmalonate semialdehyde + CoA + NAD+ <=> Propanoyl-CoA + CO2 + NADH + H+ (R00935, EC 1.2.1.27). Catalysed by malonate-semialdehyde dehydrogenase (acetylating) / methylmalonate-semialdehyde dehydrogenase: aldh6a1.
- Succinate <=> Succinyl-CoA. GTP + Succinate + CoA <=> GDP + Orthophosphate + Succinyl-CoA (R00432, EC 6.2.1.4). Catalysed by succinyl-CoA synthetase alpha subunit: suclg1 (130552682); succinyl-CoA synthetase beta subunit: sucla2 (130557165), suclg2 (130571103).
- 2-Hydroxybutanoic acid <=> 2-Oxobutanoate. 2-Hydroxybutanoic acid + NAD+ <=> 2-Oxobutanoate + NADH + H+ (R01000, EC 1.1.1.27). Catalysed by L-lactate dehydrogenase: ldhba (130548151), ldhbb (130550099), ldha (130551613).

[Modules complete in this genome]
- Propanoyl-CoA metabolism, propanoyl-CoA => succinyl-CoA (M00741)
